AGORA2 Bacteroides uniformis ERR2230106: genome-scale metabolic model of Bacteroides uniformis ERR2230106 (version 2.01)
AGORA2 reconstructs the metabolism of human-associated microbes: drafts from KBase/ModelSEED refined with the DEMETER pipeline (Heinken et al. 2023, PMID 36658342).

The model has 1305 reactions, 1200 metabolites and 680 genes. Metabolites by compartment: cytosol 926, extracellular space 137, periplasm 137.

Subsystems (reactions, genes):
- Transport, periplasmatic: 258, 0
- Exchange/demand reaction: 145, 106
- Glycerophospholipid metabolism: 125, 19
- Fatty acid synthesis: 102, 14
- Nucleotide interconversion: 47, 30
- Cell wall biosynthesis: 41, 24
- Lipopolysaccharide biosynthesis: 30, 13
- Folate metabolism: 25, 22
- Glycolysis/gluconeogenesis: 23, 28
- Valine, leucine, and isoleucine metabolism: 22, 12
- Starch and sucrose metabolism: 22, 32
- Vitamin B12 metabolism: 21, 11
- Pentose phosphate pathway: 21, 27
- Aminosugar metabolism: 18, 36
- Peptide metabolism: 18, 5
- Citric acid cycle: 16, 14
- Plant polysaccharide degradation: 16, 9
- Glycine, serine, alanine, and threonine metabolism: 16, 19
- Arginine and proline metabolism: 15, 16
- Methionine and cysteine metabolism: 15, 21
- Ubiquinone and other terpenoid-quinone biosynthesis: 15, 1
- NAD metabolism: 15, 13
- Fructose and mannose metabolism: 15, 20
- Pyruvate metabolism: 14, 13
- Vitamin B6 metabolism: 13, 8
- Histidine metabolism: 13, 12
- Terpenoid backbone biosynthesis: 13, 8
- Pentose and glucuronate interconversions: 12, 12
- Purine synthesis: 12, 12
- Vitamin B2 metabolism: 12, 12
- Pyrimidine synthesis: 12, 19
- Reactions with no subsystem: 12, 3
- Phenylalanine metabolism: 12, 11
- CoA synthesis: 11, 10
- Pyrimidine catabolism: 10, 8
- Tryptophan metabolism: 9, 7
- Purine catabolism: 8, 7
- Alanine and aspartate metabolism: 8, 11
- Thiamine metabolism: 7, 8
- Glutamate metabolism: 7, 11
- Propanoate metabolism: 6, 13
- Galactose metabolism: 6, 31
- Drug metabolism: 6, 0
- Lysine metabolism: 5, 4
- Inositol phosphate metabolism: 5, 4
- Tyrosine metabolism: 5, 7
- Biotin metabolism: 4, 6
- Cholesterol metabolism: 4, 3
- Unassigned: 4, 8
- Fatty acid oxidation: 3, 5
- Urea cycle: 3, 2
- Nucleotide salvage pathway: 3, 2
- Glutathione metabolism: 2, 5
- Butanoate metabolism: 2, 2
- Nucleotide sugar metabolism: 2, 2
- Glyoxylate and dicarboxylate metabolism: 2, 3
- Oxidative phosphorylation: 2, 0
- Others: 2, 2
- Sulfur metabolism: 2, 3
- ROS detoxification: 2, 5
- Aminobenzoate degradation: 1, 3
- Phosphonate and phosphinate metabolism: 1, 1
- Beta-alanine metabolism: 1, 1
- Benzoate degradation: 1, 1
- tRNA Charging: 1, 1
- Tetrahydrobiopterin metabolism: 1, 1
- Miscellaneous: 1, 1
- Squalene and cholesterol synthesis: 1, 2
- Aminophosphonate metabolism: 1, 1